Target: CBX4
Organism: Homo sapiens
Evidence: text mining, prediction, high-throughput screens or automatic expansion of pathway diagrams; not curated as such by hand
Identifier: O00257
Protein name: E3 SUMO-protein ligase CBX4

Text-mined or predicted regulation:
RXRB (Retinoic acid receptor RXR-beta) regulates transcription of CBX4 [FANTOM4, DoRothEA confidence D; PMID 10965896]
THRA (Thyroid hormone receptor alpha) regulates transcription of CBX4 [FANTOM4, DoRothEA confidence D; PMID 10965896]
Transcription factors without a cited paper, each regulates transcription of CBX4: ARID2, BCL6, BHLHE40, CEBPD, CEBPG, CREB1, CUX1, E2F4, E2F6, ELF1, ETV1, ETV4, HMGN3, HNF4G, IRF1, KDM5B, KLF1, KLF5, KLF9, MAX, MAZ, MBD1, MBD3, MNT, MXI1, MYCN, MYNN, NEUROD1, NFE2L2, NR1H2, PAX5, PRDM14, SETDB1, SMAD1, SOX13, SP1, SRF, TBP, TFAP4, YY1, ZBED1, ZBTB7A, ZEB1, ZHX1, ZHX2, ZKSCAN1, ZNF175, ZNF740 [ReMap, DoRothEA confidence D]; ATF4 [JASPAR, ReMap, DoRothEA confidence C]; CEBPA, E2F1, ESR1, FOS, FOXA1, GATA3, HNF4A, MITF, TFAP2C, ZNF263 [PAZAR, DoRothEA confidence D]; CEBPB [ENCODE-proximal]; CTCF [HOCOMOCO, PAZAR, DoRothEA confidence C]; CTCFL [HOCOMOCO, ReMap, DoRothEA confidence C]; EGR1, VDR [PAZAR, ReMap, DoRothEA confidence B]